# Amino acid metabolism > amino acid racemization

Organism: Pisum sativum
Source: MapMan bin assignment (PLAZA 5.0)

Amino acid metabolism > amino acid racemization > PLP-dependent serine racemase (3):
Psat6g176200, Psat7g008360, Psat7g034240

Amino acid metabolism > amino acid racemization > PLP-independent amino acid racemase (1):
- Psat6g125880

Identifier: 4.3
Parent bin: Amino acid metabolism
Child terms with annotated genes: Amino acid metabolism > amino acid racemization > PLP-dependent serine racemase (3); Amino acid metabolism > amino acid racemization > PLP-independent amino acid racemase (1)
